FMN biosynthesis in Cnuella takakiae

Class: Cofactor biosynthesis. Proteins placed by automatic annotation (unreviewed entries).

Sub-pathway: FMN from riboflavin (ATP route)
Step 1 of 1: riboflavin kinase (EC 2.7.1.26); FAD synthase (EC 2.7.7.2). Genes: SAMN05444008_102444 (A0A1M4W085)
  riboflavin + ATP = FMN + ADP + H(+) [RHEA:14357]
  FMN + ATP + H(+) = FAD + diphosphate [RHEA:17237]
